# Cell cycle organisation > mitosis and meiosis > meiotic recombination > meiotic initiation > chromosome axis protein (ASY4)

Organism: Fragaria vesca
Source: MapMan bin assignment (PLAZA 5.0)

Genes assigned to this bin (1):
- FvH4_3g09320

Identifier: 13.3.5.1.6
Parent bin: Cell cycle organisation > mitosis and meiosis > meiotic recombination > meiotic initiation
